Organism: Eucalyptus grandis
Source: EgrandisCyc enzyme list, placed on PMN pathways by enzyme name (computationally predicted pathway/genome database)

Reactions in order:
1. campesterol => campest-4-en-3β-ol (EC 5.3.3.1)
   no enzyme is linked to this step in the database
2. campest-4-en-3β-ol + NAD+ => campest-4-en-3-one + NADH + H+ (EC 1.1.1.357)
   no enzyme is linked to this step in the database
3. H+ + campest-4-en-3-one + dioxygen + NADPH => (22α)-hydroxy-campest-4-en-3-one + H2O + NADP+ (EC 1.14.13)
   enzyme: campest-4-en-3-one hydroxylase, encoded by Eucgr.G03309, Eucgr.I02453, Eucgr.I01717, Eucgr.I01718
4. H+ + campesterol + dioxygen + NADPH => (22α)-hydroxy-campesterol + H2O + NADP+ (EC 1.14.13)
   enzyme: campesterol,NADPH:oxygen oxidoreductase, encoded by Eucgr.G03309, Eucgr.I02453, Eucgr.I01717, Eucgr.I01718
5. (22α)-hydroxy-campesterol + an oxidized electron carrier => (22α)-hydroxy-campest-4-en-3-one + a reduced two electron carrier (EC 1.1.99)
   no enzyme is linked to this step in the database
6. H+ + (22α)-hydroxy-campest-4-en-3-one + NADPH => (22S,24R)-22-hydroxy-5α-ergostan-3-one + NADP+ (EC 1.3.1)
   no enzyme is linked to this step in the database
   follows step 3
7. H+ + campest-4-en-3-one + NADPH => (5α)-campestan-3-one + NADP+ (EC 1.3.1)
   no enzyme is linked to this step in the database
   follows step 2
8. H+ + (5α)-campestan-3-one + dioxygen + NADPH => (22S,24R)-22-hydroxy-5α-ergostan-3-one + H2O + NADP+ (EC 1.14.13)
   no enzyme is linked to this step in the database
9. (22S,24R)-22-hydroxy-5α-ergostan-3-one + a reduced two electron carrier => 6-deoxocathasterone + an oxidized electron carrier (EC 1.1)
   no enzyme is linked to this step in the database
   follows step 6
10. (5α)-campestan-3-one + a reduced two electron carrier => campestanol + an oxidized electron carrier (EC 1.1)
   no enzyme is linked to this step in the database
   follows step 7
11. H+ + campestanol + dioxygen + NADPH => 6-deoxocathasterone + H2O + NADP+ (EC 1.14.13)
   enzyme: campestanol hydroxylase, encoded by Eucgr.G03309, Eucgr.I02453, Eucgr.I01717, Eucgr.I01718
12. 6-deoxocathasterone + dioxygen + a reduced two electron carrier => 6-deoxoteasterone + H2O + an oxidized electron carrier (EC 1.14.99)
   enzyme: 6-deoxocathasterone hydroxylase, encoded by Eucgr.G03059, Eucgr.J00224
   follows step 9
13. 6-deoxoteasterone + an oxidized electron carrier => 3-dehydro-6-deoxoteasterone + a reduced two electron carrier (EC 1.1)
   no enzyme is linked to this step in the database
14. (22S,24R)-22-hydroxy-5α-ergostan-3-one + dioxygen + NADPH + H+ => 3-dehydro-6-deoxoteasterone + NADP+ + H2O (EC 1.14.13.112)
   enzyme: (22S)-22-hydroxy-5alpha-campestan-3-one C-23 hydroxylase, encoded by Eucgr.G03313, Eucgr.G03307, Eucgr.F03127, Eucgr.F01592, Eucgr.J02384
   follows step 6
15. H+ + (22α)-hydroxy-campest-4-en-3-one + NADPH + dioxygen => (22R,23R)-22,23-dihydroxy-campest-4-en-3-one + NADP+ + H2O (EC 1.14.13)
   enzyme: (22S)-22-hydroxy-campest-4-en-3-one C-23 hydroxylase, encoded by Eucgr.G03313, Eucgr.G03307, Eucgr.F03127, Eucgr.F01592, Eucgr.J02384
   follows step 5
16. H+ + (22α)-hydroxy-campesterol + NADPH + dioxygen => (22R,23R)-22,23-dihydroxycampesterol + NADP+ + H2O (EC 1.14.13)
   enzyme: (22S)-22-hydroxy-campesterol C-23 hydroxylase, encoded by Eucgr.G03313, Eucgr.G03307, Eucgr.F03127, Eucgr.F01592, Eucgr.J02384
   follows step 4
17. (22R,23R)-22,23-dihydroxycampesterol + an oxidized electron carrier => (22R,23R)-22,23-dihydroxy-campest-4-en-3-one + a reduced two electron carrier (EC 1.1.99)
   no enzyme is linked to this step in the database
18. (22R,23R)-22,23-dihydroxy-campest-4-en-3-one + a reduced two electron carrier => 3-dehydro-6-deoxoteasterone + an oxidized electron carrier (EC 1.1)
   no enzyme is linked to this step in the database
   follows step 15
19. 3-dehydro-6-deoxoteasterone + a reduced two electron carrier => 6-deoxotyphasterol + an oxidized electron carrier (EC 1.1)
   no enzyme is linked to this step in the database
   follows step 14, 13
20. a reduced two electron carrier + (22S,24R)-22-hydroxy-5α-ergostan-3-one => 3-epi-6-deoxocathasterone + an oxidized electron carrier (EC 1.1.99)
   no enzyme is linked to this step in the database
   follows step 6
21. H+ + 3-epi-6-deoxocathasterone + NADPH + dioxygen => 6-deoxotyphasterol + NADP+ + H2O (EC 1.14.13)
   enzyme: 3-epi-6-deoxocathasterone C-23 hydroxylase, encoded by Eucgr.G03313, Eucgr.G03307, Eucgr.F03127, Eucgr.F01592, Eucgr.J02384

Genes (11): Eucgr.G03309, Eucgr.I02453, Eucgr.I01717, Eucgr.I01718, Eucgr.G03059, Eucgr.J00224, Eucgr.G03313, Eucgr.G03307, Eucgr.F03127, Eucgr.F01592, Eucgr.J02384

The pathway described above is: brassinosteroid biosynthesis II

Identifier: PWY-2582
Synonyms: brassinosteroid biosynthesis - C-22 oxidation branch
Pathway class: Brassinosteroid Biosynthesis
Part of: superpathway of C28 brassinosteroid biosynthesis
Linked pathways: 6-deoxotyphasterol -> brassinosteroid biosynthesis I
Evidence in the reference record: experimental
References: PMID 10377996, 12376657, 17138693

Summary (from the reference record of this pathway):
Brassinosteroids are steroidal hormones that regulate the growth and development of plants. Brassinosteroids are C27, C28 and C29 steroids depending on their C-24 alkyl substituents. More than 50 free, naturally occurring brassinosteroids have been identified in plants, of which brassinolide (BL) is the most biologically active C28, and together with its C28 congeners, is distributed widely in the plant kingdom [PMID 15012241]. The biosynthesis pathway of brassinolide was initially elucidated using cultured Catharanthus roseus cells. Extensive metabolic studies suggested parallel-branched brassinolide pathways, namely the early and late C-6 oxidation pathways [PMID 14502988]. It has been proposed that the late C-6 oxidation pathway plays a predominant role in the light, whereas the early C-6 oxidation pathway is dominant in the dark (see brassinosteroid biosynthesis I) [PMID 10982435]. Recent studies suggest that there is a crosstalk between these parallel pathways, implying that they are not totally autonomous. The operation of an early C-22 oxidation branch of the brassinosteroid biosynthetic pathway has also been demonstrated [PMID 12376657]. The existence of this alternative biosynthesis branch has been postulated from the study of the Arabidopsis thaliana sax1 and det2 mutants. This novel bypass pathway is composed of C22-hydroxylated compounds. The sax1 phenotype could be rescued by application of synthetic 22α-hydroxy-campest-4-en-3-one and 22α-hydroxy-5α-campestan-3-one. These compounds have since been detected in planta [PMID 12376657, 11489171]. This C22α-hydroxy pathway seems to be active in the dark as, under those conditions, its compounds can also phenotypically restore dwf4 and det2 [PMID 10377996]. The Arabidopsis DWF4 which encodes a CYP90B1 monooxygenase was subsequently cloned. In vitro kinetic analysis showed that the Km value for campesterol was 9 times lower than that for campestanol, and that the catalytic efficiency (Kcat/Km) for campesterol was 325 times higher than that for campestanol [PMID 16460510]. In Arabidopsis seedlings, the concentration of campesterol was found to be 58 times higher than that of campestanol. Taken together it suggests that campesterol is the major substrate of CYP90B1 and that the C-22 hydroxylation branch is the main route of brassinosteroid biosynthesis in plants (at least in Arabidopsis) [PMID 16460510]. Additional shortcuts by C-23 hydroxylation have also been detected recently [PMID 17138693].
